RNA Polymerase II Transcription Initiation

Organism: Danio rerio
Source: Reactome R-DRE-75953; GO: transcription initiation at RNA polymerase II promoter (GO:0006367)

Inferred computationally, by protein orthology, from the curated human pathway; names of forms and residue numbers follow that pathway's proteins.

Evidence (PubMed): 11784853, 7601352, 9405375, 3667620, 8612591

Part of: RNA Polymerase II Transcription Initiation And Promoter Clearance

Steps in order:

Step 1. NTP Binds Active Site of RNA Polymerase II
Equation: pol II open pre-initiation complex + 2 NTP(4-) -> Pol II initiation complex
Compartment: nucleoplasm
Where:
  pol II open pre-initiation complex = complex of Open DNA -10 to +2 containing RNA Polymerase II promoter, TFIIA, TFIIH, TFIID, GTF2B, TFIIE, RNA Polymerase II (unphosphorylated):TFIIF complex
  TFIIA = complex of GTF2A2, GTF2A1(1-274), GTF2A1(275-376)
  TFIIH = complex of GTF2H5, GTF2H3, GTF2H1, ERCC3, GTF2H2, CAK, ERCC2, GTF2H4
  CAK = complex of Ghost homologue of CCNH, CDK7, MNAT1
  TFIID = complex of TAF15, TAF5, TAF6, TAF3, TAF13, taf9, TAF11, Ghost homologue of TAF1,TAF1L, TAF9, TAF7, TAF4, TAF10, TAF4B, TAF8, TAF12, TAF2, TBP
  TFIIE = complex of GTF2E2, GTF2E1
  RNA Polymerase II (unphosphorylated):TFIIF complex = complex of RNA Polymerase II holoenzyme complex (unphosphorylated), TFIIF
  RNA Polymerase II holoenzyme complex (unphosphorylated) = complex of POLR2F, POLR2J, POLR2I, POLR2C, POLR2A, polr2eb, POLR2B, POLR2G, Ghost homologue of POLR2D, POLR2L, POLR2K, POLR2H
  TFIIF = complex of gtf2f2a, GTF2F1
  NTP(4-) = nucleoside 5'-triphoshate(4-)
  Pol II initiation complex = complex of RNA Polymearse II:NTP:TFIIF complex, template DNA opened from -10 to +2, with first nucleotide base-paired at 5'-end, TFIIA, TFIID, GTF2B, TFIIE
  RNA Polymearse II:NTP:TFIIF complex = complex of TFIIH, NTP(4-), RNA Polymerase II (unphosphorylated):TFIIF complex
Evidence (PubMed): 9405375
Follows, from another pathway: RNA Polymerase II Promoter Opening: First Transition (in RNA Polymerase II Transcription Initiation And Promoter Clearance)
Leads to: step 2

Step 2. Nucleophillic Attack by 3'-hydroxyl Oxygen of nascent transcript on the Alpha Phosphate of NTP
Equation: Pol II initiation complex -> Pol II Initiation complex with phosphodiester-PPi intermediate
Compartment: nucleoplasm
Where:
  Pol II Initiation complex with phosphodiester-PPi intermediate = complex of Template DNA hybrid with phosphodiester-PPi intermediate, TFIIA, TFIIH, TFIID, GTF2B, TFIIE, RNA Polymerase II (unphosphorylated):TFIIF complex
Evidence (PubMed): 9405375
Leads to: step 3

Step 3. Newly Formed Phosphodiester Bond Stabilized and PPi Released
Equation: Pol II Initiation complex with phosphodiester-PPi intermediate -> PPi + pol II transcription complex
Compartment: nucleoplasm
Where:
  pol II transcription complex = complex of TFIIA, TFIIH, TFIID, template DNA with first transcript dinucleotide, opened to +8 position, RNA Polymerase II (unphosphorylated):TFIIF complex, GTF2B, TFIIE
Evidence (PubMed): 9405375
Leads on, in another pathway, to: Unwinding DNA for the nascent transcript (in RNA Polymerase II Promoter Escape); Abortive initiation after formation of the first phosphodiester bond (in RNA Polymerase II Pre-transcription Events); Addition of the third nucleotide on the nascent transcript (in RNA Polymerase II Promoter Escape)

Participating genes (42): A0A8M3BEN4, E7FBZ0, E7FFQ2, cdk7, ercc2, ercc3, gtf2a1, gtf2a2, gtf2b, gtf2e1, gtf2e2, gtf2f1, gtf2f2a, gtf2h1, gtf2h2, gtf2h3, gtf2h4, gtf2h5, polr2a, polr2b, polr2c, polr2eb, polr2f, polr2g, polr2h, polr2i, polr2j, polr2k, polr2l, taf10, taf11, taf12, taf13, taf15, taf2, taf3, taf5, taf6, taf7, taf8, taf9, tbp